Pathway: D-Amino acid metabolism - Deinococcus rubellus
KEGG pathway drb00470
Organism: Deinococcus rubellus (Prokaryotes > Bacteria > Deinococcota > Deinococcus)
The steps and any description are KEGG's general ones. This genome's genes are matched to them by orthology.
Class: Metabolism > Metabolism of other amino acids

Reactions
  L-Arginine <=> D-Arginine (R00567, EC 5.1.1.10). Catalysed by amino-acid racemase: N0D28_09705.
  L-Alanine <=> D-Alanine (R00401, EC 5.1.1.1). Catalysed by alanine racemase: alr (N0D28_15430).
  D-Alanine => D-Alanyl-D-alanine. ATP + 2 D-Alanine <=> ADP + Orthophosphate + D-Alanyl-D-alanine (R01150, EC 6.3.2.4). Catalysed by D-alanine-D-alanine ligase: N0D28_13235.
  L-Glutamine <=> D-Glutamine (R00579, EC 5.1.1.10). Catalysed by amino-acid racemase: N0D28_09705.
  D-Glutamine => D-Glutamate. D-Glutamine + H2O <=> D-Glutamate + Ammonia (R01579, EC 3.5.1.2). Catalysed by phosphoribosylformylglycinamidine synthase subunit PurQ / glutaminase: purQ (N0D28_06925).
  D-Glutamate => UDP-N-acetylmuramoyl-L-alanyl-D-glutamate. ATP + UDP-N-acetylmuramoyl-L-alanine + D-Glutamate <=> ADP + Orthophosphate + UDP-N-acetylmuramoyl-L-alanyl-D-glutamate (R02783, EC 6.3.2.9). Catalysed by UDP-N-acetylmuramoylalanine--D-glutamate ligase: murD (N0D28_14415).
  N-Acetyl-D-glutamate <=> N-Acetyl-L-glutamate (R13097, EC 5.1.1.25). Catalysed by L-Ala-D/L-Glu epimerase / N-acetyl-D-glutamate racemase: N0D28_09810, N0D28_13070.
  L-Glutamate <=> D-Glutamate (R00260, EC 5.1.1.3). Catalysed by glutamate racemase: murI (N0D28_07920).
  L-Serine <=> D-Serine (R00589, EC 5.1.1.10). Catalysed by amino-acid racemase: N0D28_09705.
  L-Ornithine <=> D-Ornithine (R00672, EC 5.1.1.10). Catalysed by amino-acid racemase: N0D28_09705.
  L-Cysteine <=> D-Cysteine (R00903, EC 5.1.1.10). Catalysed by amino-acid racemase: N0D28_09705.
  meso-2,6-Diaminoheptanedioate => L-Lysine. meso-2,6-Diaminoheptanedioate <=> L-Lysine + CO2 (R00451, EC 4.1.1.20). Catalysed by diaminopimelate decarboxylase: lysA (N0D28_07935).
  L-Lysine <=> D-Lysine (R00460, EC 5.1.1.10). Catalysed by amino-acid racemase: N0D28_09705.
